mRNA 3'-end processing

Organism: Drosophila melanogaster
Source: Reactome R-DME-72187; GO: mRNA 3'-end processing (GO:0031124)

Inferred computationally, by protein orthology, from the curated human pathway; names of forms and residue numbers follow that pathway's proteins.

Parent pathway: Processing of Capped Intron-Containing Pre-mRNA
Sub-pathways:
- mRNA Polyadenylation

References, PMID: 2408761, 10357856, 10371034, 11909521

Members (sub-pathways included) (111): A8QI94, Ars2, CG10375, CG14230, CG30122, CG31550, CG4119, CG42458, CG42724, CG4887, CG4896, CG6015, CG6418, CG9346, Caper, Cbp20, Cbp80, Clp, Cpsf100, Cpsf160, Cpsf5, Cpsf6, Cpsf73, CstF50, CstF64, Dhx15, Fip1, HnRNP-K, NiPp1, Pabp2, Pcf11, Phf5a, Polr2A, Polr2B, Polr2C, Polr2D, Polr2E, Polr2F, Polr2G, Polr2H, Polr2I, Polr2J, Polr2K, Polr2L, Pp1-13C, Pp1-87B, Pp1-Y2, Pp1alpha-96A, PpD5, PpD6, PpN58A, PpY-55A, Prp40, Prp5, Rbp1, Rbp1-like, RpL40, RpS27A, Rsf1, SC35, SF2, SNRPG, Sf3a1, Sf3a2, Sf3b1, Sf3b2, Sf3b3, Sf3b5, SmB, SmD1, SmD2, SmD3, SmE, SmF, Spf30, Spf45, Spx, Srp54, Sym, Syp, TfIIFalpha, TfIIFbeta, U2A, U2af38, U2af50, Ubi-p5E, Ubi-p63E, Wdr33, barc, caz, cbc, flw, glo, heph, hfp, hrg, maca, mle, mub, noi, scaf6, sm, snRNP-U1-70K, snRNP-U1-C, snama, snf, sqd, su(f), tra2, x16, yps